Methane metabolism in Mycobacterium celatum
Subsystem of 28045.6 (emmamglass/ProbioticsAndWomensHealth), a genome-scale metabolic model of Mycobacterium celatum. It holds 16 reactions and 42 genes.
The model file names no subsystems; reactions are grouped by the subsystem or pathway that their identifiers have in BiGG, VMH, KEGG or MetaCyc, so a group may be only a fragment of its pathway.
The model names genes by KEGG entries, such as mnv:MNVI_06270. These are probably homologs, not this organism's own genes.

reaction | equation | compartment | EC | gene rule | PMID
rxn15964_c: 5,10-methylenetetrahydromethanopterin:glycine hydroxymethyltransferase | H4MPT + L-Serine <-> H2O + Glycine + 5,10-Methylenetetrahydromethanopterin | cytosol | 2.1.2.-, 2.1.2.1 | mnv:MNVI_06270 | -
rxn03085_c: 5,10-Methylenetetrahydromethanopterin:coenzyme-F420 oxidoreductase | Reduced coenzyme F420 + 5,10-Methylenetetrahydromethanopterin <-> Coenzyme F420 + 5-Methyl-H4MPT + H+ | cytosol | 1.5.98.2, 1.5.99.11 | mll:B1R94_16695 or mfj:MFLOJ_08070 or haq:DU484_04770 or mrh:MycrhN_3896 or aym:YM304_13900 or rry:C1O28_02305 or haly:HYG82_12020 or tcu:Tcur_2584 or barc:AOA65_0782 or npe:Natpe_0251 or agm:DCE93_00245 or hra:EI982_10810 or csu:CSUB_C0386 or myv:G155_01495 or aab:A4R43_15265 or msa:Mycsm_04592 or gpo:GPOL_c36980 or msa:Mycsm_06803 or sti:Sthe_2316 or fal:FRAAL4875 | -
rxn06299_c: Hydrogen:Coenzyme F420 Oxidoreductase | H2 + H+ + Coenzyme F420 <-> Reduced coenzyme F420 | cytosol | 1.12.98.1 | mla:Mlab_0014 | -
rxn31335_c: Fructose-Bisphosphate Aldolase, Putative | Glycerone-phosphate + Glyceraldehyde3-phosphate <-> D-fructose-1,6-bisphosphate | cytosol | 4.1.2.13 | mxe:MYXE_07230 or mnv:MNVI_21420 | -
rxn34257_c: Phosphofructokinase | ATP + D-fructose-6-phosphate <-> ADP + H+ + D-fructose-1,6-bisphosphate | cytosol | 2.7.1.11 | mxe:MYXE_34240 | -
rxn31218_c: Fructose-1,6-Bisphosphatase, Putative / D-Fructose-1,6-Bisphosphate 1-Phosphohydrolase, Putative / Fbpase, Putative | H2O + D-fructose-1,6-bisphosphate <-> Phosphate + D-fructose-6-phosphate | cytosol | 3.1.3.11 | mnv:MNVI_06210 | -
rxn16233_c: 4-hydroxyphenylpyruvate:5-amino-6-(D-ribitylamino)uracil 4-hydroxybenzyltransferase | H2O + 2 S-Adenosyl-L-methionine + p-hydroxyphenylpyruvate + 4--1-D-Ribitylamino-5-aminouracil -> Oxalate + NH3 + 2 L-Methionine + 3 H+ + 2 5'-Deoxyadenosine + 7,8-didemethyl-8-hydroxy-5-deazariboflavin | cytosol | 2.5.1.77 | mav:MAV_1312 | -
rxn16235_c: (2S)-Lactyl-2-Diphospho-5'-Guanosine:7,8-Didemethyl-8-Hydroxy-5-Deazariboflavin Lactylphosphotransferase | 7,8-didemethyl-8-hydroxy-5-deazariboflavin + lactyl-(2)-diphospho-(5')-guanosine -> 10-[(2S,3S,4R)-5-{[(1S)-1-carboxylatoethyl phosphonato]oxy}-2,3,4-trihydroxypentyl]-8-hydroxy- 2,4-dioxo-2H,3H,4H,10H-pyrimido[4,5-b]quinolin-3-ide + H+ + GMP | cytosol | 2.7.8.28 | mxe:MYXE_37090 or oek:FFI11_000580 | -
rxn16236_c: L-glutamate:coenzyme F420-0 ligase (GDP-forming) | L-Glutamate + GTP + 10-[(2S,3S,4R)-5-{[(1S)-1-carboxylatoethyl phosphonato]oxy}-2,3,4-trihydroxypentyl]-8-hydroxy- 2,4-dioxo-2H,3H,4H,10H-pyrimido[4,5-b]quinolin-3-ide -> Coenzyme F420-1 + Phosphate + GDP + H+ | cytosol | 6.3.2.31 | mkn:MKAN_21195 or rrd:RradSPS_0882 | -
rxn16237_c: L-glutamate:coenzyme F420-1 ligase (GDP-forming) | Coenzyme F420-1 + L-Glutamate + GTP -> Phosphate + GDP + H+ + Coenzyme F420 | cytosol | 6.3.2.34 | mkn:MKAN_21195 or rrd:RradSPS_0882 | -
rxn03126_c: Coenzyme B:coenzyme M:methanophenazine oxidoreductase | CoM-S-S-CoB + Dihydromethanophenazine <-> HTP + Methanophenazine + CoM | cytosol | 1.8.98.1 | als:DJ013_18050 | -
rxn16234_c: GTP:2-phospho-L-lactate guanylyltransferase | (2S)-2-(phosphonatooxy)propanoate + GTP <-> PPi + lactyl-(2)-diphospho-(5')-guanosine | cytosol | 2.7.7.68 | mxe:MYXE_33790 | -
rxn38706_c: S-FORMYLGLUTATHIONE-HYDROLASE-RXN | S-Formylglutathione + H2O <-> GSH + Formate + H+ | cytosol | 3.1.2.12 | pmib:BB2000_0595 | -
rxn32015_c: S-(Hydroxymethyl)Glutathione Synthase | GSH + Formaldehyde <-> S-(Hydroxymethyl)glutathione | cytosol | 4.4.1.22 | mamo:A6B35_25035 | -
rxn38970_c: RXN-2962 | S-(Hydroxymethyl)glutathione + NAD <-> NADH + H+ + S-Formylglutathione | cytosol | 1.-.-.-, 1.1.1.284 | mxe:MYXE_21000 or mthn:4412656_03991 or gpo:GPOL_c28920 or mnv:MNVI_18990 or nco:AAW31_04245 or mxe:MYXE_06840 | -
rxn33750_c: Formate dehydrogenase (NADP+) | NADP + Formate -> NADPH + CO2 | cytosol | 1.17.1.10, 1.2.1.43 | gem:GM21_0673 | -

Genes: pmib:BB2000_0595, mll:B1R94_16695, mfj:MFLOJ_08070, haq:DU484_04770, mrh:MycrhN_3896, aym:YM304_13900, rry:C1O28_02305, haly:HYG82_12020, tcu:Tcur_2584, barc:AOA65_0782, npe:Natpe_0251, agm:DCE93_00245, hra:EI982_10810, csu:CSUB_C0386, myv:G155_01495, aab:A4R43_15265, msa:Mycsm_04592, gpo:GPOL_c36980, msa:Mycsm_06803, sti:Sthe_2316, fal:FRAAL4875, mla:Mlab_0014, mnv:MNVI_06270, mxe:MYXE_37090, oek:FFI11_000580, mxe:MYXE_21000, mthn:4412656_03991, gpo:GPOL_c28920, mnv:MNVI_18990, nco:AAW31_04245, mxe:MYXE_06840, mxe:MYXE_07230, mnv:MNVI_21420, mav:MAV_1312, mamo:A6B35_25035, mkn:MKAN_21195, rrd:RradSPS_0882, als:DJ013_18050, mxe:MYXE_34240, mxe:MYXE_33790, gem:GM21_0673, mnv:MNVI_06210